RNA degradation - Kutzneria sp. CA-103260
KEGG pathway kut03018
Organism: Kutzneria sp. CA-103260 (Prokaryotes > Bacteria > Actinomycetota > Kutzneria)
Genes are placed on KEGG's reference pathway by orthology. The organism may not use every step.
Class: Genetic Information Processing > Folding, sorting and degradation

Genes:
  rne (JJ691_58120): Ribonuclease E [K08300; EC 3.1.26.12]
  eno_1 (JJ691_07280): enolase [K01689; EC 4.2.1.11]
  eno_2 (JJ691_69610): enolase [K01689; EC 4.2.1.11]
  pnp (JJ691_94060): polyribonucleotide nucleotidyltransferase [K00962; EC 2.7.7.8]
  recQ_1 (JJ691_53460): ATP-dependent DNA helicase RecQ [K03654; EC 5.6.2.4]
  recQ_2 (JJ691_58050): ATP-dependent DNA helicase RecQ [K03654; EC 5.6.2.4]
  rho_1 (JJ691_02420): transcription termination factor Rho [K03628]
  rho_2 (JJ691_89780): transcription termination factor Rho [K03628]
  JJ691_94220: mRNA degradation ribonucleases J1/J2 [K12574; EC 3.1.-.-]
  dnaK_3 (JJ691_79450): molecular chaperone DnaK [K04043]
  groE_1 (JJ691_42030): chaperonin GroEL [K04077; EC 5.6.1.7]
  groE_2 (JJ691_72870): chaperonin GroEL [K04077; EC 5.6.1.7]
  groE_5 (JJ691_84800): chaperonin GroEL [K04077; EC 5.6.1.7]
  ppk (JJ691_91970): polyphosphate kinase [K00937; EC 2.7.4.1]
  ppk2_1 (JJ691_02700): polyphosphate kinase 2 [K22468; EC 2.7.4.34]
  ppk2_2 (JJ691_12820): polyphosphate kinase 2 [K22468; EC 2.7.4.34]
  ppk2_3 (JJ691_18000): polyphosphate kinase 2 [K22468; EC 2.7.4.34]
  pcnB (JJ691_77900): poly(A) polymerase [K00974; EC 2.7.7.72, 3.1.3.-, 3.1.4.-]
